Organism: Populus trichocarpa
Source: MapMan bin assignment (PLAZA 5.0)

Genes assigned to this bin (1):
- LOC7464714 (SWR1 complex subunit 6)

MapMan bin: Chromatin organisation > nucleosome remodeling > SWR1 chromatin remodeling complex > component SWC6
Identifier: 12.4.4.3
Parent bin: Chromatin organisation > nucleosome remodeling > SWR1 chromatin remodeling complex
